Organism: Croceibacterium salegens. Proteins placed by automatic annotation (unreviewed entries).

Member: glucose-1-phosphate adenylyltransferase (EC 2.7.7.27). Genes: glgC (GRI89_15835, A0A6I4SYT8)
  alpha-D-glucose 1-phosphate + ATP + H(+) = ADP-alpha-D-glucose + diphosphate [RHEA:12120]
Member: starch synthase (EC 2.4.1.21). Genes: glgA (GRI89_15840, A0A6I4SY47)
  [(1->4)-alpha-D-glucosyl](n) + ADP-alpha-D-glucose = [(1->4)-alpha-D-glucosyl](n+1) + ADP + H(+) [RHEA:18189]
Other members. Genes: glgB (GRI89_15830, A0A6I4T2X3)

Pathway: glycogen biosynthesis (glycan biosynthesis) in Croceibacterium salegens.
